LOC104242685 targets (part 3 of 7)
Nicotiana sylvestris, PlantRegMap

Genes with the motif in their promoter, continued:
LOC104221437, LOC104221438, LOC104221440, LOC104221448, LOC104221453, LOC104221455, LOC104221461, LOC104221465, LOC104221469, LOC104221471, LOC104221476, LOC104221477, LOC104221483, LOC104221485, LOC104221489, LOC104221490, LOC104221494, LOC104221495, LOC104221497, LOC104221502, LOC104221504, LOC104221506, LOC104221507, LOC104221510, LOC104221512,
LOC104221515, LOC104221523, LOC104221524, LOC104221529, LOC104221530, LOC104221531, LOC104221534, LOC104221539, LOC104221544, LOC104221546, LOC104221547, LOC104221555, LOC104221557, LOC104221560, LOC104221562, LOC104221569, LOC104221570, LOC104221572, LOC104221575, LOC104221579, LOC104221587, LOC104221589, LOC104221592, LOC104221597, LOC104221599,
LOC104221602, LOC104221604, LOC104221605, LOC104221608, LOC104221610, LOC104221611, LOC104221615, LOC104221617, LOC104221623, LOC104221626, LOC104221627, LOC104221645, LOC104221649, LOC104221661, LOC104221673, LOC104221681, LOC104221684, LOC104221688, LOC104221690, LOC104221695, LOC104221697, LOC104221701, LOC104221722, LOC104221723, LOC104221730,
LOC104221734, LOC104221735, LOC104221736, LOC104221737, LOC104221739, LOC104221750, LOC104221754, LOC104221757, LOC104221760, LOC104221761, LOC104221764, LOC104221767, LOC104221769, LOC104221775, LOC104221776, LOC104221783, LOC104221784, LOC104221788, LOC104221789, LOC104221790, LOC104221797, LOC104221799, LOC104221800, LOC104221801, LOC104221804,
LOC104221805, LOC104221810, LOC104221814, LOC104221815, LOC104221820, LOC104221822, LOC104221824, LOC104221825, LOC104221830, LOC104221831, LOC104221838, LOC104221840, LOC104221841, LOC104221845, LOC104221846, LOC104221853, LOC104221858, LOC104221859, LOC104221860, LOC104221863, LOC104221865, LOC104221867, LOC104221868, LOC104221871, LOC104221873,
LOC104221883, LOC104221900, LOC104221901, LOC104221902, LOC104221903, LOC104221904, LOC104221906, LOC104221910, LOC104221911, LOC104221916, LOC104221917, LOC104221920, LOC104221922, LOC104221925, LOC104221930, LOC104221931, LOC104221932, LOC104221934, LOC104221938, LOC104221940, LOC104221941, LOC104221944, LOC104221946, LOC104221947, LOC104221948,
LOC104221954, LOC104221956, LOC104221960, LOC104221963, LOC104221964, LOC104221965, LOC104221967, LOC104221974, LOC104221976, LOC104221978, LOC104221982, LOC104221983, LOC104221986, LOC104221988, LOC104221990, LOC104221992, LOC104221997, LOC104221998, LOC104221999, LOC104222001, LOC104222005, LOC104222008, LOC104222010, LOC104222012, LOC104222013,
LOC104222014, LOC104222042, LOC104222046, LOC104222047, LOC104222053, LOC104222055, LOC104222056, LOC104222057, LOC104222063, LOC104222064, LOC104222065, LOC104222069, LOC104222083, LOC104222087, LOC104222091, LOC104222093, LOC104222098, LOC104222099, LOC104222100, LOC104222101, LOC104222106, LOC104222108, LOC104222112, LOC104222115, LOC104222116,
LOC104222120, LOC104222125, LOC104222133, LOC104222135, LOC104222137, LOC104222139, LOC104222141, LOC104222143, LOC104222150, LOC104222151, LOC104222157, LOC104222160, LOC104222161, LOC104222176, LOC104222182, LOC104222187, LOC104222188, LOC104222194, LOC104222196, LOC104222197, LOC104222201, LOC104222204, LOC104222205, LOC104222210, LOC104222212,
LOC104222216, LOC104222217, LOC104222218, LOC104222222, LOC104222225, LOC104222232, LOC104222235, LOC104222238, LOC104222241, LOC104222243, LOC104222244, LOC104222247, LOC104222252, LOC104222256, LOC104222259, LOC104222260, LOC104222261, LOC104222262, LOC104222265, LOC104222274, LOC104222276, LOC104222277, LOC104222278, LOC104222279, LOC104222280,
LOC104222281, LOC104222283, LOC104222284, LOC104222296, LOC104222299, LOC104222313, LOC104222321, LOC104222324, LOC104222330, LOC104222331, LOC104222335, LOC104222343, LOC104222345, LOC104222346, LOC104222353, LOC104222354, LOC104222355, LOC104222362, LOC104222364, LOC104222366, LOC104222367, LOC104222372, LOC104222377, LOC104222381, LOC104222383,
LOC104222385, LOC104222389, LOC104222390, LOC104222393, LOC104222397, LOC104222399, LOC104222401, LOC104222402, LOC104222411, LOC104222412, LOC104222415, LOC104222421, LOC104222425, LOC104222427, LOC104222430, LOC104222433, LOC104222436, LOC104222438, LOC104222442, LOC104222443, LOC104222444, LOC104222448, LOC104222449, LOC104222453, LOC104222458,
LOC104222459, LOC104222461, LOC104222470, LOC104222477, LOC104222485, LOC104222500, LOC104222508, LOC104222515, LOC104222519, LOC104222520, LOC104222523, LOC104222524, LOC104222526, LOC104222528, LOC104222529, LOC104222532, LOC104222533, LOC104222535, LOC104222538, LOC104222546, LOC104222551, LOC104222555, LOC104222556, LOC104222569, LOC104222571,
LOC104222572, LOC104222577, LOC104222581, LOC104222582, LOC104222584, LOC104222588, LOC104222592, LOC104222596, LOC104222602, LOC104222606, LOC104222607, LOC104222614, LOC104222616, LOC104222617, LOC104222621, LOC104222622, LOC104222625, LOC104222626, LOC104222633, LOC104222634, LOC104222639, LOC104222640, LOC104222642, LOC104222648, LOC104222649,
LOC104222651, LOC104222655, LOC104222656, LOC104222658, LOC104222661, LOC104222662, LOC104222667, LOC104222671, LOC104222673, LOC104222676, LOC104222681, LOC104222682, LOC104222684, LOC104222686, LOC104222687, LOC104222689, LOC104222691, LOC104222692, LOC104222696, LOC104222699, LOC104222706, LOC104222708, LOC104222710, LOC104222711, LOC104222712,
LOC104222713, LOC104222720, LOC104222723, LOC104222724, LOC104222725, LOC104222729, LOC104222735, LOC104222737, LOC104222738, LOC104222743, LOC104222745, LOC104222746, LOC104222748, LOC104222749, LOC104222754, LOC104222767, LOC104222770, LOC104222775, LOC104222779, LOC104222780, LOC104222781, LOC104222782, LOC104222793, LOC104222796, LOC104222797,
LOC104222798, LOC104222799, LOC104222800, LOC104222804, LOC104222806, LOC104222808, LOC104222812, LOC104222817, LOC104222820, LOC104222827, LOC104222830, LOC104222835, LOC104222836, LOC104222840, LOC104222841, LOC104222847, LOC104222848, LOC104222852, LOC104222854, LOC104222860, LOC104222863, LOC104222868, LOC104222870, LOC104222872, LOC104222874,
LOC104222876, LOC104222881, LOC104222887, LOC104222888, LOC104222896, LOC104222903, LOC104222908, LOC104222914, LOC104222925, LOC104222930, LOC104222931, LOC104222932, LOC104222939, LOC104222941, LOC104222946, LOC104222949, LOC104222952, LOC104222953, LOC104222954, LOC104222963, LOC104222967, LOC104222969, LOC104222971, LOC104222972, LOC104222975,
LOC104222977, LOC104222980, LOC104222984, LOC104222988, LOC104222992, LOC104222997, LOC104223003, LOC104223006, LOC104223008, LOC104223009, LOC104223012, LOC104223020, LOC104223023, LOC104223026, LOC104223028, LOC104223034, LOC104223037, LOC104223040, LOC104223041, LOC104223045, LOC104223049, LOC104223051, LOC104223052, LOC104223059, LOC104223064,
LOC104223068, LOC104223071, LOC104223076, LOC104223077, LOC104223080, LOC104223081, LOC104223083, LOC104223086, LOC104223092, LOC104223094, LOC104223096, LOC104223106, LOC104223107, LOC104223108, LOC104223109, LOC104223112, LOC104223113, LOC104223116, LOC104223121, LOC104223122, LOC104223126, LOC104223128, LOC104223129, LOC104223132, LOC104223136,
LOC104223141, LOC104223146, LOC104223149, LOC104223151, LOC104223152, LOC104223157, LOC104223163, LOC104223168, LOC104223171, LOC104223172, LOC104223176, LOC104223177, LOC104223180, LOC104223182, LOC104223191, LOC104223197, LOC104223198, LOC104223199, LOC104223200, LOC104223204, LOC104223218, LOC104223220, LOC104223224, LOC104223233, LOC104223236,
LOC104223245, LOC104223252, LOC104223255, LOC104223256, LOC104223259, LOC104223266, LOC104223271, LOC104223272, LOC104223275, LOC104223277, LOC104223291, LOC104223294, LOC104223295, LOC104223297, LOC104223301, LOC104223303, LOC104223308, LOC104223313, LOC104223317, LOC104223320, LOC104223321, LOC104223324, LOC104223326, LOC104223330, LOC104223332,
LOC104223333, LOC104223343, LOC104223346, LOC104223347, LOC104223349, LOC104223358, LOC104223367, LOC104223371, LOC104223372, LOC104223373, LOC104223374, LOC104223375, LOC104223378, LOC104223383, LOC104223389, LOC104223397, LOC104223400, LOC104223401, LOC104223402, LOC104223405, LOC104223410, LOC104223431, LOC104223434, LOC104223435, LOC104223437,
LOC104223440, LOC104223443, LOC104223444, LOC104223447, LOC104223449, LOC104223453, LOC104223456, LOC104223459, LOC104223461, LOC104223462, LOC104223465, LOC104223471, LOC104223473, LOC104223474, LOC104223477, LOC104223481, LOC104223482, LOC104223483, LOC104223485, LOC104223486, LOC104223506, LOC104223513, LOC104223519, LOC104223520, LOC104223525,
LOC104223528, LOC104223536, LOC104223537, LOC104223539, LOC104223540, LOC104223542, LOC104223544, LOC104223546, LOC104223547, LOC104223548, LOC104223552, LOC104223554, LOC104223560, LOC104223562, LOC104223565, LOC104223567, LOC104223573, LOC104223574, LOC104223577, LOC104223578, LOC104223579, LOC104223582, LOC104223586, LOC104223589, LOC104223593,
LOC104223601, LOC104223604, LOC104223606, LOC104223608, LOC104223613, LOC104223614, LOC104223617, LOC104223632, LOC104223634, LOC104223635, LOC104223640, LOC104223644, LOC104223648, LOC104223651, LOC104223654, LOC104223657, LOC104223660, LOC104223661, LOC104223662, LOC104223663, LOC104223679, LOC104223681, LOC104223683, LOC104223685, LOC104223688,
LOC104223693, LOC104223699, LOC104223702, LOC104223703, LOC104223705, LOC104223706, LOC104223711, LOC104223716, LOC104223719, LOC104223721, LOC104223724, LOC104223725, LOC104223726, LOC104223729, LOC104223730, LOC104223731, LOC104223733, LOC104223735, LOC104223737, LOC104223743, LOC104223745, LOC104223746, LOC104223751, LOC104223755, LOC104223759,
LOC104223763, LOC104223768, LOC104223772, LOC104223780, LOC104223782, LOC104223784, LOC104223786, LOC104223787, LOC104223790, LOC104223792, LOC104223798, LOC104223799, LOC104223805, LOC104223806, LOC104223818, LOC104223819, LOC104223822, LOC104223823, LOC104223832, LOC104223839, LOC104223840, LOC104223843, LOC104223844, LOC104223846, LOC104223853,
LOC104223867, LOC104223871, LOC104223872, LOC104223873, LOC104223876, LOC104223882, LOC104223884, LOC104223885, LOC104223886, LOC104223890, LOC104223893, LOC104223894, LOC104223896, LOC104223900, LOC104223908, LOC104223910, LOC104223914, LOC104223915, LOC104223919, LOC104223924, LOC104223926, LOC104223931, LOC104223934, LOC104223936, LOC104223941,
LOC104223946, LOC104223947, LOC104223949, LOC104223951, LOC104223954, LOC104223956, LOC104223959, LOC104223964, LOC104223968, LOC104223969, LOC104223971, LOC104223978, LOC104223980, LOC104223981, LOC104223982, LOC104223985, LOC104223986, LOC104223988, LOC104223990, LOC104223996, LOC104224001, LOC104224006, LOC104224014, LOC104224017, LOC104224019,
LOC104224021, LOC104224023, LOC104224024, LOC104224028, LOC104224031, LOC104224032, LOC104224035, LOC104224037, LOC104224039, LOC104224040, LOC104224041, LOC104224045, LOC104224047, LOC104224048, LOC104224051, LOC104224052, LOC104224055, LOC104224061, LOC104224062, LOC104224069, LOC104224071, LOC104224072, LOC104224073, LOC104224078, LOC104224080,
LOC104224082, LOC104224084, LOC104224091, LOC104224092, LOC104224096, LOC104224100, LOC104224103, LOC104224106, LOC104224108, LOC104224109, LOC104224111, LOC104224112, LOC104224113, LOC104224115, LOC104224121, LOC104224122, LOC104224125, LOC104224127, LOC104224136, LOC104224139, LOC104224140, LOC104224141, LOC104224146, LOC104224149, LOC104224150,
LOC104224152, LOC104224155, LOC104224157, LOC104224160, LOC104224161, LOC104224163, LOC104224166, LOC104224169, LOC104224171, LOC104224186, LOC104224190, LOC104224193, LOC104224194, LOC104224199, LOC104224202, LOC104224203, LOC104224208, LOC104224214, LOC104224230, LOC104224234, LOC104224238, LOC104224239, LOC104224245, LOC104224246, LOC104224256,
LOC104224266, LOC104224276, LOC104224277, LOC104224278, LOC104224279, LOC104224280, LOC104224284, LOC104224285, LOC104224286, LOC104224287, LOC104224293, LOC104224294, LOC104224297, LOC104224301, LOC104224302, LOC104224303, LOC104224309, LOC104224311, LOC104224316, LOC104224323, LOC104224331, LOC104224337, LOC104224343, LOC104224353, LOC104224356,
LOC104224357, LOC104224359, LOC104224360, LOC104224368, LOC104224371, LOC104224381, LOC104224384, LOC104224386, LOC104224387, LOC104224391, LOC104224393, LOC104224403, LOC104224408, LOC104224414, LOC104224416, LOC104224421, LOC104224422, LOC104224424, LOC104224431, LOC104224433, LOC104224434, LOC104224437, LOC104224439, LOC104224442, LOC104224460,
LOC104224465, LOC104224469, LOC104224470, LOC104224487, LOC104224490, LOC104224491, LOC104224492, LOC104224496, LOC104224498, LOC104224499, LOC104224502, LOC104224504, LOC104224508, LOC104224515, LOC104224519, LOC104224520, LOC104224522, LOC104224523, LOC104224524, LOC104224525, LOC104224526, LOC104224528, LOC104224529, LOC104224530, LOC104224534,
LOC104224537, LOC104224544, LOC104224545, LOC104224549, LOC104224550, LOC104224551, LOC104224553, LOC104224557, LOC104224559, LOC104224571, LOC104224572, LOC104224581, LOC104224584, LOC104224585, LOC104224589, LOC104224590, LOC104224591, LOC104224594, LOC104224595, LOC104224600, LOC104224606, LOC104224613, LOC104224614, LOC104224620, LOC104224621,
LOC104224631, LOC104224633, LOC104224637, LOC104224639, LOC104224640, LOC104224641, LOC104224642, LOC104224643, LOC104224644, LOC104224645, LOC104224647, LOC104224650, LOC104224651, LOC104224653, LOC104224654, LOC104224658, LOC104224661, LOC104224662, LOC104224663, LOC104224674, LOC104224675, LOC104224676, LOC104224680, LOC104224685, LOC104224687,
LOC104224691, LOC104224693, LOC104224697, LOC104224698, LOC104224699, LOC104224700, LOC104224703, LOC104224705, LOC104224710, LOC104224711, LOC104224717, LOC104224718, LOC104224720, LOC104224723, LOC104224725, LOC104224726, LOC104224728, LOC104224730, LOC104224741, LOC104224747, LOC104224748, LOC104224749, LOC104224754, LOC104224755, LOC104224758,
LOC104224764, LOC104224767, LOC104224768, LOC104224769, LOC104224775, LOC104224783, LOC104224786, LOC104224787, LOC104224788, LOC104224794, LOC104224811, LOC104224812, LOC104224817, LOC104224820, LOC104224821, LOC104224823, LOC104224824, LOC104224827, LOC104224830, LOC104224832, LOC104224835, LOC104224838, LOC104224843, LOC104224844, LOC104224848,
LOC104224855, LOC104224856, LOC104224859, LOC104224860, LOC104224868, LOC104224873, LOC104224875, LOC104224876, LOC104224884, LOC104224888, LOC104224891, LOC104224892, LOC104224894, LOC104224901, LOC104224903, LOC104224906, LOC104224907, LOC104224910, LOC104224913, LOC104224916, LOC104224919, LOC104224920, LOC104224925, LOC104224928, LOC104224933,
LOC104224935, LOC104224937, LOC104224939, LOC104224946, LOC104224956, LOC104224957, LOC104224962, LOC104224964, LOC104224966, LOC104224968, LOC104224970, LOC104224971, LOC104224973, LOC104224975, LOC104224976, LOC104224979, LOC104224987, LOC104224988, LOC104224989, LOC104224996, LOC104225000, LOC104225001, LOC104225005, LOC104225010, LOC104225011,
LOC104225014, LOC104225015, LOC104225021, LOC104225022, LOC104225029, LOC104225032, LOC104225040, LOC104225043, LOC104225045, LOC104225052, LOC104225054, LOC104225065, LOC104225066, LOC104225068, LOC104225069, LOC104225070, LOC104225071, LOC104225073, LOC104225078, LOC104225079, LOC104225083, LOC104225093, LOC104225095, LOC104225096, LOC104225101,
LOC104225105, LOC104225106, LOC104225108, LOC104225112, LOC104225117, LOC104225119, LOC104225123, LOC104225128, LOC104225129, LOC104225136, LOC104225137, LOC104225138, LOC104225139, LOC104225143, LOC104225146, LOC104225148, LOC104225151, LOC104225154, LOC104225155, LOC104225156, LOC104225157, LOC104225163, LOC104225164, LOC104225169, LOC104225170,
LOC104225172, LOC104225173, LOC104225176, LOC104225179, LOC104225184, LOC104225186, LOC104225191, LOC104225195, LOC104225196, LOC104225200, LOC104225208, LOC104225210, LOC104225211, LOC104225215, LOC104225217, LOC104225218, LOC104225220, LOC104225222, LOC104225223, LOC104225233, LOC104225244, LOC104225245, LOC104225246, LOC104225249, LOC104225255,
LOC104225269, LOC104225270, LOC104225271, LOC104225274, LOC104225275, LOC104225276, LOC104225295, LOC104225297, LOC104225304, LOC104225308, LOC104225316, LOC104225317, LOC104225324, LOC104225325, LOC104225342, LOC104225344, LOC104225351, LOC104225352, LOC104225353, LOC104225354, LOC104225358, LOC104225359, LOC104225361, LOC104225362, LOC104225363,
LOC104225365, LOC104225367, LOC104225372, LOC104225373, LOC104225374, LOC104225376, LOC104225380, LOC104225390, LOC104225393, LOC104225395, LOC104225396, LOC104225397, LOC104225408, LOC104225415, LOC104225417, LOC104225419, LOC104225420, LOC104225422, LOC104225434, LOC104225443, LOC104225445, LOC104225451, LOC104225457, LOC104225464, LOC104225466,
LOC104225467, LOC104225468, LOC104225469, LOC104225470, LOC104225474, LOC104225475, LOC104225477, LOC104225478, LOC104225483, LOC104225485, LOC104225499, LOC104225500, LOC104225501, LOC104225504, LOC104225505, LOC104225506, LOC104225507, LOC104225512, LOC104225516, LOC104225518, LOC104225523, LOC104225525, LOC104225527, LOC104225529, LOC104225530,
LOC104225539, LOC104225541, LOC104225543, LOC104225546, LOC104225548, LOC104225551, LOC104225552, LOC104225554, LOC104225555, LOC104225562, LOC104225566, LOC104225571, LOC104225575, LOC104225578, LOC104225579, LOC104225584, LOC104225593, LOC104225605, LOC104225607, LOC104225609, LOC104225612, LOC104225622, LOC104225631, LOC104225634, LOC104225640,
LOC104225641, LOC104225646, LOC104225648, LOC104225654, LOC104225656, LOC104225658, LOC104225662, LOC104225663, LOC104225665, LOC104225666, LOC104225674, LOC104225676, LOC104225679, LOC104225683, LOC104225685, LOC104225688, LOC104225689, LOC104225690, LOC104225714, LOC104225716, LOC104225721, LOC104225727, LOC104225730, LOC104225731, LOC104225738,
LOC104225741, LOC104225745, LOC104225759, LOC104225760, LOC104225761, LOC104225762, LOC104225763, LOC104225765, LOC104225766, LOC104225769, LOC104225770, LOC104225771, LOC104225772, LOC104225783, LOC104225786, LOC104225787, LOC104225788, LOC104225792, LOC104225793, LOC104225796, LOC104225797, LOC104225800, LOC104225805, LOC104225807, LOC104225810,
LOC104225814, LOC104225822, LOC104225831, LOC104225832, LOC104225839, LOC104225844, LOC104225850, LOC104225852, LOC104225855, LOC104225862, LOC104225865, LOC104225872, LOC104225875, LOC104225876, LOC104225881, LOC104225886, LOC104225887, LOC104225889, LOC104225890, LOC104225891, LOC104225892, LOC104225893, LOC104225894, LOC104225895, LOC104225896,
LOC104225900, LOC104225901, LOC104225906, LOC104225910, LOC104225913, LOC104225914, LOC104225919, LOC104225930, LOC104225934, LOC104225935, LOC104225936, LOC104225943, LOC104225944, LOC104225947, LOC104225948, LOC104225949, LOC104225950, LOC104225953, LOC104225954, LOC104225957, LOC104225960, LOC104225961, LOC104225964, LOC104225967, LOC104225970,
LOC104225971, LOC104225973, LOC104225975, LOC104225979, LOC104225983, LOC104225987, LOC104225989, LOC104225990, LOC104225991, LOC104225992, LOC104225995, LOC104225997, LOC104225998, LOC104225999, LOC104226004, LOC104226015, LOC104226016, LOC104226017, LOC104226023, LOC104226024, LOC104226025, LOC104226027, LOC104226032, LOC104226042, LOC104226046,
LOC104226053, LOC104226060, LOC104226071, LOC104226072, LOC104226073, LOC104226076, LOC104226077, LOC104226089, LOC104226095, LOC104226097, LOC104226099, LOC104226101, LOC104226105, LOC104226106, LOC104226108, LOC104226113, LOC104226120, LOC104226126, LOC104226130, LOC104226134, LOC104226135, LOC104226136, LOC104226137, LOC104226139, LOC104226145,
LOC104226146, LOC104226151, LOC104226152, LOC104226153, LOC104226166, LOC104226167, LOC104226170, LOC104226174, LOC104226180, LOC104226183, LOC104226185, LOC104226187, LOC104226188, LOC104226189, LOC104226193, LOC104226202, LOC104226204, LOC104226205, LOC104226212, LOC104226213, LOC104226217, LOC104226218, LOC104226221, LOC104226222, LOC104226224,
LOC104226229, LOC104226230, LOC104226231, LOC104226234, LOC104226241, LOC104226245, LOC104226252, LOC104226257, LOC104226258, LOC104226260, LOC104226264, LOC104226268, LOC104226270, LOC104226271, LOC104226272, LOC104226274, LOC104226275, LOC104226277, LOC104226278, LOC104226279, LOC104226281, LOC104226287, LOC104226288, LOC104226289, LOC104226304,
LOC104226305, LOC104226312, LOC104226322, LOC104226323, LOC104226328, LOC104226333, LOC104226334, LOC104226336, LOC104226342, LOC104226344, LOC104226345, LOC104226349, LOC104226350, LOC104226351, LOC104226352, LOC104226354, LOC104226355, LOC104226364, LOC104226368, LOC104226372, LOC104226378, LOC104226379, LOC104226382, LOC104226386, LOC104226387,
LOC104226395, LOC104226398, LOC104226400, LOC104226402, LOC104226404, LOC104226405, LOC104226407, LOC104226410, LOC104226411, LOC104226412, LOC104226415, LOC104226418, LOC104226419, LOC104226426, LOC104226427, LOC104226428, LOC104226431, LOC104226436, LOC104226437, LOC104226447, LOC104226449, LOC104226451, LOC104226454, LOC104226455, LOC104226457,
LOC104226459, LOC104226467, LOC104226475, LOC104226479, LOC104226480, LOC104226484, LOC104226485, LOC104226491, LOC104226497, LOC104226500, LOC104226506, LOC104226507, LOC104226512, LOC104226515, LOC104226517, LOC104226520, LOC104226521, LOC104226531, LOC104226533, LOC104226535, LOC104226536, LOC104226537, LOC104226540, LOC104226541, LOC104226542,
LOC104226543, LOC104226550, LOC104226553, LOC104226555, LOC104226559, LOC104226565, LOC104226567, LOC104226570, LOC104226572, LOC104226575, LOC104226579, LOC104226580, LOC104226581, LOC104226582, LOC104226585, LOC104226586, LOC104226587, LOC104226594, LOC104226597, LOC104226604, LOC104226605, LOC104226612, LOC104226614, LOC104226615, LOC104226616,
LOC104226618, LOC104226620, LOC104226622, LOC104226623, LOC104226626, LOC104226627, LOC104226631, LOC104226632, LOC104226633, LOC104226635, LOC104226636, LOC104226642, LOC104226647, LOC104226650, LOC104226652, LOC104226653, LOC104226659, LOC104226668, LOC104226669, LOC104226670, LOC104226671, LOC104226672, LOC104226673, LOC104226676, LOC104226677,
LOC104226683, LOC104226698, LOC104226699, LOC104226707, LOC104226710, LOC104226714, LOC104226716, LOC104226717, LOC104226721, LOC104226725, LOC104226731, LOC104226742, LOC104226743, LOC104226747, LOC104226752, LOC104226755, LOC104226758, LOC104226760, LOC104226761, LOC104226762, LOC104226766, LOC104226767, LOC104226777, LOC104226778, LOC104226779,
LOC104226782, LOC104226786, LOC104226789, LOC104226793, LOC104226794, LOC104226795, LOC104226799, LOC104226803, LOC104226806, LOC104226812, LOC104226815, LOC104226817, LOC104226818, LOC104226819, LOC104226820, LOC104226824, LOC104226828, LOC104226829, LOC104226830, LOC104226833, LOC104226835, LOC104226837, LOC104226842, LOC104226843, LOC104226846,
LOC104226847, LOC104226849, LOC104226851, LOC104226856, LOC104226859, LOC104226860, LOC104226861, LOC104226864, LOC104226866, LOC104226878, LOC104226887, LOC104226889, LOC104226890, LOC104226891, LOC104226892, LOC104226895, LOC104226905, LOC104226907, LOC104226913, LOC104226917, LOC104226927, LOC104226931, LOC104226934, LOC104226935, LOC104226937,
LOC104226938, LOC104226940, LOC104226941, LOC104226942, LOC104226948, LOC104226950, LOC104226964, LOC104226969, LOC104226970, LOC104226973, LOC104226974, LOC104226982, LOC104226983, LOC104226987, LOC104226991, LOC104226998, LOC104227001, LOC104227008, LOC104227010, LOC104227020, LOC104227022, LOC104227023, LOC104227026, LOC104227029, LOC104227032,
LOC104227036, LOC104227040, LOC104227049, LOC104227061, LOC104227063, LOC104227066, LOC104227068, LOC104227072, LOC104227079, LOC104227081, LOC104227088, LOC104227091, LOC104227095, LOC104227102, LOC104227105, LOC104227107, LOC104227111, LOC104227115, LOC104227116, LOC104227118, LOC104227119, LOC104227120, LOC104227121, LOC104227124, LOC104227128,
LOC104227130, LOC104227131, LOC104227132, LOC104227134, LOC104227135, LOC104227138, LOC104227140, LOC104227146, LOC104227149, LOC104227150, LOC104227153, LOC104227154, LOC104227155, LOC104227156, LOC104227159, LOC104227163, LOC104227164, LOC104227166, LOC104227167, LOC104227170, LOC104227187, LOC104227189, LOC104227190, LOC104227191, LOC104227197,
LOC104227198, LOC104227204, LOC104227206, LOC104227210, LOC104227212, LOC104227213, LOC104227217, LOC104227219, LOC104227221, LOC104227228, LOC104227229, LOC104227232, LOC104227233, LOC104227235, LOC104227238, LOC104227243, LOC104227246, LOC104227248, LOC104227249, LOC104227252, LOC104227253, LOC104227256, LOC104227257, LOC104227261, LOC104227268
